Organism: Mycolicibacterium chitae. Proteins placed by automatic annotation (unreviewed entries).

Member: 5-amino-6-(D-ribitylamino)uracil--L-tyrosine 4-hydroxyphenyl transferase (EC 2.5.1.147); 7,8-didemethyl-8-hydroxy-5-deazariboflavin synthase (EC 4.3.1.32). Genes: fbiC (NCTC10485_01132, A0A3S4RQP7)
  5-amino-6-(D-ribitylamino)uracil + L-tyrosine + S-adenosyl-L-methionine = 5-amino-5-(4-hydroxybenzyl)-6-(D-ribitylimino)-5,6-dihydrouracil + 2-iminoacetate + 5'-deoxyadenosine + L-methionine + H(+) [RHEA:55200]
  5-amino-5-(4-hydroxybenzyl)-6-(D-ribitylimino)-5,6-dihydrouracil + S-adenosyl-L-methionine = 7,8-didemethyl-8-hydroxy-5-deazariboflavin + 5'-deoxyadenosine + L-methionine + NH4(+) + H(+) [RHEA:55204]

Pathway: coenzyme F0 biosynthesis (cofactor biosynthesis) in Mycolicibacterium chitae.
